Araha.5843s0007 targets
Arabidopsis halleri, PlantRegMap

Method: promoter scan with the factor's binding motif, no further support

Genes with the motif in their promoter (354):
Araha.1985s0001, Araha.21615s0003, Araha.18192s0002, Araha.3809s0004, Araha.45874s0001, Araha.2878s0017, Araha.9766s0001, Araha.6604s0003, Araha.23599s0001, Araha.0407s0002, Araha.51609s0001, Araha.3539s0007, Araha.19744s0002, Araha.0738s0001, Araha.20177s0001, Araha.15606s0002, Araha.16261s0008, Araha.6551s0004, Araha.29072s0002, Araha.4954s0003, Araha.28977s0002, Araha.13526s0009, Araha.28276s0005, Araha.3362s0016, Araha.8521s0001,
Araha.1610s0023, Araha.10007s0001, Araha.11756s0125, Araha.8335s0003, Araha.17616s0010, Araha.11952s0007, Araha.56668s0001, Araha.23694s0001, Araha.2668s0006, Araha.29128s0002, Araha.4571s0001, Araha.12769s0005, Araha.5811s0003, Araha.2597s0028, Araha.36739s0002, Araha.23980s0002, Araha.12619s0009, Araha.6710s0002, Araha.4433s0003, Araha.32357s0001, Araha.43037s0001, Araha.39649s0004, Araha.16221s0002, Araha.13660s0009, Araha.22882s0002,
Araha.3802s0001, Araha.2474s0004, Araha.6059s0002, Araha.40638s0001, Araha.60104s0001, Araha.2296s0015, Araha.52102s0002, Araha.6678s0002, Araha.26365s0009, Araha.2389s0006, Araha.1084s0053, Araha.11372s0006, Araha.1964s0014, Araha.4168s0013, Araha.15483s0004, Araha.2214s0011, Araha.2384s0001, Araha.15627s0002, Araha.10304s0004, Araha.1761s0001, Araha.2504s0009, Araha.52554s0001, Araha.5787s0003, Araha.19466s0009, Araha.54975s0001,
Araha.6443s0001, Araha.2633s0001, Araha.10766s0004, Araha.18842s0003, Araha.1510s0003, Araha.3362s0008, Araha.69480s0001, Araha.8457s0001, Araha.15811s0008, Araha.3199s0023, Araha.0937s0004, Araha.31350s0004, Araha.5797s0001, Araha.8526s0002, Araha.13717s0001, Araha.1057s0002, Araha.1010s0001, Araha.4820s0020, Araha.3449s0001, Araha.0687s0007, Araha.39224s0001, Araha.12263s0004, Araha.15705s0003, Araha.32525s0001, Araha.8309s0005,
Araha.21506s0006, Araha.4820s0021, Araha.1084s0016, Araha.2506s0015, Araha.2177s0015, Araha.10522s0002, Araha.36143s0004, Araha.0034s0001, Araha.4302s0001, Araha.17376s0002, Araha.29546s0001, Araha.2699s0002, Araha.8457s0002, Araha.5318s0006, Araha.15447s0012, Araha.0368s0014, Araha.5680s0001, Araha.7279s0007, Araha.11421s0001, Araha.54464s0001, Araha.2134s0003, Araha.0138s0028, Araha.11516s0004, Araha.3093s0009, Araha.11010s0003,
Araha.30043s0001, Araha.28567s0001, Araha.15996s0003, Araha.0403s0003, Araha.6616s0005, Araha.15540s0001, Araha.18988s0001, Araha.13924s0008, Araha.11462s0001, Araha.5658s0007, Araha.5647s0006, Araha.45182s0002, Araha.5299s0004, Araha.19941s0001, Araha.5647s0002, Araha.27603s0005, Araha.51704s0006, Araha.57280s0001, Araha.25545s0007, Araha.27704s0003, Araha.6751s0005, Araha.2773s0024, Araha.62294s0002, Araha.8594s0001, Araha.3362s0053,
Araha.5714s0002, Araha.1420s0015, Araha.12575s0006, Araha.0118s0005, Araha.18996s0002, Araha.2296s0011, Araha.10429s0003, Araha.13481s0001, Araha.15627s0013, Araha.9836s0010, Araha.33702s0003, Araha.43003s0006, Araha.3726s0004, Araha.25488s0002, Araha.5667s0006, Araha.5150s0015, Araha.5787s0002, Araha.7145s0003, Araha.11221s0002, Araha.11496s0001, Araha.8790s0001, Araha.9895s0002, Araha.4820s0010, Araha.66456s0001, Araha.49082s0001,
Araha.7612s0013, Araha.13658s0002, Araha.56292s0001, Araha.3353s0007, Araha.23368s0015, Araha.6366s0013, Araha.18696s0007, Araha.16361s0010, Araha.7837s0022, Araha.17298s0001, Araha.11909s0003, Araha.0363s0011, Araha.3205s0022, Araha.25051s0003, Araha.8401s0002, Araha.0138s0032, Araha.14926s0004, Araha.1612s0011, Araha.55258s0001, Araha.25485s0010, Araha.68918s0001, Araha.3495s0005, Araha.34695s0003, Araha.2415s0003, Araha.6824s0008,
Araha.1729s0004, Araha.2717s0007, Araha.23444s0006, Araha.8092s0012, Araha.45747s0001, Araha.0642s0001, Araha.29465s0001, Araha.14473s0011, Araha.5749s0001, Araha.34097s0001, Araha.8335s0015, Araha.4262s0011, Araha.4414s0017, Araha.16806s0001, Araha.21305s0002, Araha.25978s0004, Araha.47979s0001, Araha.28487s0010, Araha.14375s0002, Araha.6120s0006, Araha.7900s0003, Araha.14240s0004, Araha.14034s0015, Araha.10072s0002, Araha.0303s0012,
Araha.14540s0009, Araha.2415s0004, Araha.21007s0001, Araha.31503s0004, Araha.5928s0003, Araha.0740s0002, Araha.7037s0007, Araha.23444s0005, Araha.24172s0002, Araha.13512s0001, Araha.10628s0002, Araha.9474s0004, Araha.43210s0003, Araha.14295s0006, Araha.2258s0025, Araha.9617s0003, Araha.9027s0003, Araha.34438s0006, Araha.5580s0002, Araha.2722s0010, Araha.11201s0005, Araha.4954s0010, Araha.26234s0001, Araha.3358s0003, Araha.1252s0019,
Araha.0364s0002, Araha.1298s0015, Araha.0173s0003, Araha.14376s0003, Araha.6900s0009, Araha.10584s0004, Araha.5988s0002, Araha.15627s0019, Araha.57301s0001, Araha.3403s0046, Araha.4885s0004, Araha.43982s0006, Araha.5749s0004, Araha.1071s0003, Araha.1240s0003, Araha.10073s0001, Araha.23100s0002, Araha.1407s0008, Araha.7369s0007, Araha.14411s0002, Araha.13516s0011, Araha.0386s0006, Araha.4857s0003, Araha.24841s0002, Araha.1061s0003,
Araha.2232s0007, Araha.35044s0002, Araha.22011s0001, Araha.39975s0001, Araha.21743s0002, Araha.0863s0010, Araha.61095s0001, Araha.30351s0002, Araha.0783s0007, Araha.20713s0004, Araha.1854s0004, Araha.23593s0003, Araha.55270s0001, Araha.2117s0010, Araha.4056s0020, Araha.13419s0001, Araha.1407s0046, Araha.3072s0001, Araha.44086s0001, Araha.2549s0012, Araha.0152s0011, Araha.27788s0002, Araha.2525s0001, Araha.8092s0004, Araha.25286s0004,
Araha.57496s0002, Araha.0303s0002, Araha.6213s0001, Araha.24227s0002, Araha.11584s0001, Araha.5273s0001, Araha.5185s0003, Araha.15729s0001, Araha.1578s0025, Araha.9629s0001, Araha.3440s0002, Araha.0278s0002, Araha.32105s0001, Araha.22535s0001, Araha.14574s0005, Araha.5551s0004, Araha.24232s0002, Araha.1971s0003, Araha.2471s0016, Araha.0408s0010, Araha.37467s0001, Araha.36760s0001, Araha.10772s0005, Araha.11523s0004, Araha.1084s0043,
Araha.22350s0004, Araha.17222s0001, Araha.22650s0005, Araha.5635s0010, Araha.58702s0001, Araha.7402s0002, Araha.16619s0002, Araha.1610s0026, Araha.27184s0001, Araha.3642s0001, Araha.4197s0001, Araha.6676s0003, Araha.25255s0002, Araha.17406s0007, Araha.9118s0013, Araha.9655s0004, Araha.4194s0008, Araha.12376s0002, Araha.5004s0002, Araha.16433s0001, Araha.58074s0005, Araha.20236s0004, Araha.71174s0001, Araha.57035s0001, Araha.5541s0004,
Araha.1483s0004, Araha.17178s0001, Araha.3451s0011, Araha.1578s0026
